One subsystem of AGORA2 Clostridium baratii 796 15, a genome-scale metabolic model of Clostridium baratii 796 15, version 2.01: 22 reactions and 11 genes.

1. (R)-2,3-Dihydroxy-3-methylpentanoate:NADP+ oxidoreductase, EC 1.1.1.86
   (R)-2,3-Dihydroxy-3-methylpentanoate + NADP+ ⇌ (R)-3-Hydroxy-3-methyl-2-oxopentanoate + H+ + NADPH  (cytosol)
   Genes: A1M12_RS04585

2. (S)-2-Aceto-2-hydroxybutanoate isomerase, EC 1.1.1.86, 5.4.99.3
   (S)-2-Aceto-2-hydroxybutanoate ⇌ (R)-3-Hydroxy-3-methyl-2-oxopentanoate  (cytosol)
   Genes: A1M12_RS04585

3. acyl-CoA dehydrogenase (Isobutiryl-CoA), EC 1.3.8.1
   2 isobutyryl-CoA(4-) + O2 → 2 2-Methylprop-2-enoyl-CoA + 2 H2O  (cytosol)
   Genes: A1M12_RS05295

4. dihydroxy-acid dehydratase (2,3-dihydroxy-3-methylbutanoate), EC 4.2.1.9
   (R)-2,3-Dihydroxy-3-methylbutanoate → 3-methyl-2-oxobutanoate + H2O  (cytosol)
   Genes: A1M12_RS04595

5. 3-methyl-2-oxobutanoate synthase, EC 2.3.3.13, 4.1.3.12
   3-Carboxy-3-hydroxy-4-methylpentanoate + CoA + H+ ⇌ 3-methyl-2-oxobutanoate + Acetyl-CoA + H2O  (cytosol)
   Genes: A1M12_RS10150

6. Valine Transaminase, EC 2.6.1.42, 2.6.1.6
   2-Oxoglutarate + L-valine ⇌ 3-methyl-2-oxobutanoate + L-glutamate  (cytosol)
   Genes: A1M12_RS08695

7. Isoleucine Transaminase, EC 2.6.1.42
   2-Oxoglutarate + L-isoleucine ⇌ 3-methyl-2-oxopentanoate + L-glutamate  (cytosol)
   Genes: A1M12_RS08695

8. 2-oxoisovalerate dehydrogenase (acylating; 3-methyl-2-oxopentanoate), EC 1.2.1.25
   3-methyl-2-oxopentanoate + CoA + NAD+ → 2-methylbutanoyl-CoA(4-) + CO2 + NADH  (cytosol)

9. (S)-2-methylbutanoyl-CoA:oxygen 2,3-oxidoreductase, EC 1.3.8.1
   2 2-methylbutanoyl-CoA(4-) + O2 → 2 2-methylcrotonoyl-CoA(4-) + 2 H2O  (cytosol)
   Genes: A1M12_RS05295

10. Leucine Transaminase, EC 2.6.1.42, 2.6.1.6, 2.6.1.67
   2-Oxoglutarate + L-leucine ⇌ 4-methyl-2-oxopentanoate + L-glutamate  (cytosol)
   Genes: A1M12_RS08695

11. 2-oxoisovalerate dehydrogenase (acylating; 4-methyl-2-oxopentaoate), EC 1.2.1.25
   4-methyl-2-oxopentanoate + CoA + NAD+ ⇌ CO2 + Isovaleryl-CoA + NADH  (cytosol)

12. Dihydroxy-acid dehydratase (2,3-dihydroxy-3-methylpentanoate), EC 4.2.1.9
   (R)-2,3-Dihydroxy-3-methylpentanoate → 3-methyl-2-oxopentanoate + H2O  (cytosol)
   Genes: A1M12_RS04595

13. 3-isopropylmalate dehydrogenase (EC 1.1.1.85)
   3-Carboxy-2-hydroxy-4-methylpentanoate + NAD+ ⇌ 3-Carboxy-4-methyl-2-oxopentanoate + H+ + NADH  (cytosol)
   Genes: A1M12_RS04600

14. 3-isopropylmalate dehydratase, EC 4.2.1.33
   3-Carboxy-2-hydroxy-4-methylpentanoate ⇌ 2-Isopropylmaleate + H2O  (cytosol)
   Genes: A1M12_RS04605 or A1M12_RS04610 or (A1M12_RS04605 and A1M12_RS04610)

15. 2-isopropylmalate hydratase, EC 4.2.1.33
   2-Isopropylmaleate + H2O ⇌ 3-Carboxy-3-hydroxy-4-methylpentanoate  (cytosol)
   Genes: A1M12_RS04605 or A1M12_RS04610 or (A1M12_RS04610 and A1M12_RS04605)

16. ketol-acid reductoisomerase (2,3-dihydroxy-3-methylbutanoate), EC 1.1.1.86
   (R)-2,3-Dihydroxy-3-methylbutanoate + NADP+ ⇌ (S)-2-Acetolactate + H+ + NADPH  (cytosol)
   Genes: A1M12_RS04585

17. 2-Acetolactate pyruvate-lyase (carboxylating), EC 2.2.1.6
   (S)-2-Acetolactate + Thiamine diphosphate ⇌ Hydroxy ethyl Thiamin diphosphate + Pyruvate  (cytosol)
   Genes: A1M12_RS04620 and A1M12_RS04590

18. (S)-2-Aceto-2-hydroxybutanoate pyruvate-lyase (carboxylating), EC 2.2.1.6
   2-Oxobutanoate + Hydroxy ethyl Thiamin diphosphate ⇌ (S)-2-Aceto-2-hydroxybutanoate + Thiamine diphosphate  (cytosol)
   Genes: A1M12_RS04620 and A1M12_RS04590

19. pyruvatethiamin diphosphate acetaldehydetransferase, EC 2.2.1.6
   H+ + Pyruvate + Thiamine diphosphate → CO2 + Hydroxy ethyl Thiamin diphosphate  (cytosol)
   Genes: A1M12_RS04620 and A1M12_RS04590

20. (S)-2-Acetolactate isomerase, EC 5.4.99.3, 1.1.1.86
   (S)-2-Acetolactate ⇌ 2-Oxo-3-hydroxyisovalerate  (cytosol)
   Genes: A1M12_RS04585

21. ketol-acid reductoisomerase (2,3-dihydroxy-3-methylbutanoate), EC 1.1.1.86
   (R)-2,3-Dihydroxy-3-methylbutanoate + NADP+ ⇌ 2-Oxo-3-hydroxyisovalerate + H+ + NADPH  (cytosol)
   Genes: A1M12_RS04585

22. 2-Methylacetyl-CoA thiolase, EC 2.3.1.16
   2-methylacetoacetyl-CoA(4-) + CoA → Acetyl-CoA + Propanoyl-CoA  (cytosol)
   Genes: A1M12_RS03675

Subsystem: Valine, leucine, and isoleucine metabolism